Clusters of the STRING functional association network
Organism: Ornithorhynchus anatinus

Regulation of acyl-CoA biosynthetic process, and Josephin: PDK1, JOSD1, CMBL, F7C3G9_ORNAN, K7E842_ORNAN
Potassium channel, voltage dependent, Kv: KCNAB2, KCNV1, KCNA4, F6VIL0_ORNAN, KCNV2
Mixed, incl. Iron-sulfur cluster assembly, and Nitric-oxide synthase activity: CIAPIN1, RNASEL, BPNT1, ABCB7, NUBP1, F6SH89_ORNAN, NOSIP, EEF1A2, IMPAD1, NARF, F6V9Z7_ORNAN, ISCA1, CLYBL, LTO1, PAPSS1, F6QI65_ORNAN, ISCU, CIAO1, CIAO2A, F7GBR6_ORNAN, YAE1, LIAS, F6U929_ORNAN, F6V211_ORNAN, SUGCT, F7DLC7_ORNAN, MMS19, F7FV79_ORNAN, F7F944_ORNAN, ABCE1, NUBPL, MOCOS, NOS1, MECR, LIPT2, K7EBR1_ORNAN, PAPSS2, NUBP2, K7ED43_ORNAN, K7EDK6_ORNAN
Iron-sulfur cluster assembly, and Lipoic acid metabolism: RNASEL, ABCB7, NUBP1, NARF, ISCA1, CLYBL, LTO1, ISCU, CIAO1, CIAO2A, YAE1, LIAS, F6U929_ORNAN, SUGCT, MMS19, F7FV79_ORNAN, F7F944_ORNAN, ABCE1, NUBPL, MOCOS, MECR, LIPT2, NUBP2, K7ED43_ORNAN, K7EDK6_ORNAN
Iron-sulfur cluster assembly, and Essential protein Yae1, N terminal: RNASEL, ABCB7, NUBP1, NARF, ISCA1, LTO1, ISCU, CIAO1, CIAO2A, YAE1, F6U929_ORNAN, MMS19, F7FV79_ORNAN, F7F944_ORNAN, ABCE1, NUBPL, MOCOS, NUBP2, K7ED43_ORNAN, K7EDK6_ORNAN
Iron-sulfur cluster assembly: ABCB7, NUBP1, NARF, ISCA1, ISCU, CIAO1, CIAO2A, F6U929_ORNAN, MMS19, F7FV79_ORNAN, F7F944_ORNAN, NUBPL, MOCOS, NUBP2, K7ED43_ORNAN
Aminotransferase class V domain, and Mitochondrial iron-sulfur cluster biogenesis: ISCA1, ISCU, F6U929_ORNAN, F7F944_ORNAN, MOCOS
CIA complex, and Iron hydrogenase small subunit: NARF, CIAO1, CIAO2A, MMS19, F7FV79_ORNAN
Lipoic acid metabolism, and Malate synthase activity: CLYBL, LIAS, SUGCT, MECR, LIPT2
Nitric-oxide synthase activity, and Sulfur metabolism: CIAPIN1, BPNT1, F6SH89_ORNAN, NOSIP, EEF1A2, IMPAD1, F6V9Z7_ORNAN, PAPSS1, F6QI65_ORNAN, F7GBR6_ORNAN, F6V211_ORNAN, F7DLC7_ORNAN, NOS1, K7EBR1_ORNAN, PAPSS2
Nitric-oxide synthase activity: CIAPIN1, F6V9Z7_ORNAN, F6V211_ORNAN, NOS1, K7EBR1_ORNAN
Sulfate assimilation, and 3(2),5-bisphosphate nucleotidase activity: BPNT1, EEF1A2, IMPAD1, PAPSS1, F6QI65_ORNAN, PAPSS2
Mostly uncharacterized, incl. GCF, C-terminal, and Methyltransferase domain: F7D054_ORNAN, TTC36, ZBTB46, RNF138, COMTD1, PAXBP1, RNF14, CUEDC1, CAMK1G, STK33, DUS2
Mixed, incl. GCF, C-terminal, and Methyltransferase domain: F7D054_ORNAN, ZBTB46, COMTD1, PAXBP1, CAMK1G, DUS2
Mixed, incl. Zinc finger C2HC RNF-type, and Domain that may be involved in binding ubiquitin-conjugating enzymes (UBCs): TTC36, RNF138, RNF14, CUEDC1, STK33
tRNA Aminoacylation: IARS, F7GAA9_ORNAN, RARS2, DARS2, AARS1, FARS2, EPRS1, IARS2, F7F0B2_ORNAN, WARS2, F7FL51_ORNAN, AIMP1, AIMP2, QRSL1, F7DMN0_ORNAN, WARS1, LARS1, TMEM179B, GARS1, LARS2, EEF1E1, PARS2, RARS1, DARS1, KARS1, F7CEP2_ORNAN, EPRS, OLA1, FAAH2, F7D2Y9_ORNAN, FARSA, EARS2, YARS1, PTRH1, TARS3, MARS1, F7DXM2_ORNAN, QARS1, TARS1, CARS2, F6YLE2_ORNAN, FARSB, F7FIS3_ORNAN, F7EDS4_ORNAN, F7ES32_ORNAN, F7EIA5_ORNAN, F6XZF6_ORNAN, NARS, LRRC47, GATB, K7E846_ORNAN, K7E8D8_ORNAN, K7E948_ORNAN, K7EBG5_ORNAN, DARS, NARS2-2, MTFMT, K7EI36_ORNAN
Glutathione conjugation, and Glutathione peroxidase activity: PRDX6, EPHX1, GSTO1, F7G6U6_ORNAN, F6UHJ3_ORNAN, GGT5, GGT1, GCLC, F6U440_ORNAN, GSTK1, GPX7, DPEP1, MGST3, GCLM, F6WVG0_ORNAN, GPX2, F7E9W1_ORNAN, F6W1R1_ORNAN, NUCB2, RNPEPL1, RIMKLB, F7F5R4_ORNAN, GGCT, F6ZAR2_ORNAN, F7GAQ2_ORNAN, GPX8, LOC100084704, F7D529_ORNAN, HPGDS, F7BFF7_ORNAN, GPX6, GSR, OPLAH, MGST2, LOC100085213, F7EEJ8_ORNAN, F7G813_ORNAN, F7EUG1_ORNAN, GPX4, F6SVD4_ORNAN, RNPEP, LVRN, F6TL05_ORNAN, K7E6G7_ORNAN, GGT7, K7E7R5_ORNAN, K7EBM8_ORNAN, K7ED60_ORNAN, K7EG62_ORNAN, K7EGM1_ORNAN
Glutathione conjugation, and Glutathione peroxidase: PRDX6, EPHX1, GSTO1, F7G6U6_ORNAN, F6UHJ3_ORNAN, GGT5, GGT1, GCLC, GSTK1, GPX7, MGST3, GCLM, F6WVG0_ORNAN, GPX2, F7E9W1_ORNAN, F6W1R1_ORNAN, F7F5R4_ORNAN, GGCT, F6ZAR2_ORNAN, GPX8, LOC100084704, HPGDS, GPX6, GSR, OPLAH, MGST2, LOC100085213, F7EEJ8_ORNAN, F7EUG1_ORNAN, GPX4, F6SVD4_ORNAN, K7E6G7_ORNAN, GGT7, K7E7R5_ORNAN, K7EG62_ORNAN, K7EGM1_ORNAN
Glutathione metabolism: PRDX6, EPHX1, GSTO1, F7G6U6_ORNAN, F6UHJ3_ORNAN, GGT5, GGT1, GPX7, MGST3, GPX2, F7F5R4_ORNAN, GGCT, GPX8, LOC100084704, HPGDS, GPX6, GSR, OPLAH, MGST2, LOC100085213, GPX4, K7E6G7_ORNAN, GGT7
Glutathione metabolism: PRDX6, EPHX1, GSTO1, F7G6U6_ORNAN, F6UHJ3_ORNAN, GPX7, MGST3, GPX2, GPX8, LOC100084704, HPGDS, GPX6, GSR, MGST2, LOC100085213, GPX4, K7E6G7_ORNAN
Metabolism of xenobiotics by cytochrome P450: PRDX6, EPHX1, GSTO1, F7G6U6_ORNAN, F6UHJ3_ORNAN, MGST3, LOC100084704, HPGDS, MGST2, LOC100085213, K7E6G7_ORNAN
Glutathione S-transferase, N-terminal domain, and Glutathione S-transferase Theta, N-terminal: PRDX6, GSTO1, LOC100084704, HPGDS, LOC100085213
tRNA Aminoacylation: IARS, F7GAA9_ORNAN, RARS2, DARS2, AARS1, FARS2, EPRS1, IARS2, F7F0B2_ORNAN, WARS2, AIMP1, AIMP2, QRSL1, F7DMN0_ORNAN, WARS1, LARS1, TMEM179B, GARS1, LARS2, EEF1E1, PARS2, RARS1, DARS1, KARS1, EPRS, FAAH2, F7D2Y9_ORNAN, FARSA, EARS2, YARS1, TARS3, MARS1, QARS1, TARS1, CARS2, F6YLE2_ORNAN, FARSB, F7FIS3_ORNAN, F7ES32_ORNAN, F7EIA5_ORNAN, F6XZF6_ORNAN, NARS, GATB, K7E846_ORNAN, K7E8D8_ORNAN, K7E948_ORNAN, K7EBG5_ORNAN, DARS, NARS2-2, K7EI36_ORNAN
Glutathione peroxidase, and Glutathione peroxidase: GPX2, GPX8, GPX6, GSR, GPX4
Gamma-glutamyltranspeptidase, and Gamma-glutamylcyclotransferase activity: GGT5, GGT1, F7F5R4_ORNAN, GGCT, OPLAH, GGT7
tRNA Aminoacylation: IARS, F7GAA9_ORNAN, RARS2, DARS2, AARS1, EPRS1, IARS2, F7F0B2_ORNAN, WARS2, AIMP1, AIMP2, QRSL1, WARS1, LARS1, TMEM179B, GARS1, LARS2, EEF1E1, PARS2, RARS1, DARS1, KARS1, EPRS, FAAH2, F7D2Y9_ORNAN, EARS2, YARS1, TARS3, MARS1, QARS1, TARS1, CARS2, F6YLE2_ORNAN, F7FIS3_ORNAN, F7ES32_ORNAN, F6XZF6_ORNAN, NARS, GATB, K7E846_ORNAN, K7E948_ORNAN, DARS, NARS2-2, K7EI36_ORNAN
Glutathione biosynthetic process, and alditol:NADP+ 1-oxidoreductase activity: GCLC, GCLM, F6WVG0_ORNAN, F6W1R1_ORNAN, F6ZAR2_ORNAN, F7EEJ8_ORNAN, F6SVD4_ORNAN, K7E7R5_ORNAN, K7EG62_ORNAN, K7EGM1_ORNAN
Glutamate-cysteine ligase complex, and Glutathione synthase activity: GCLC, GCLM, F6WVG0_ORNAN, F6W1R1_ORNAN, F6ZAR2_ORNAN
Mixed, incl. Leukotriene C4 gamma-glutamyl transferase activity, and Peptidase family M1 domain: F6U440_ORNAN, DPEP1, NUCB2, RNPEPL1, RIMKLB, F7GAQ2_ORNAN, F7D529_ORNAN, F7BFF7_ORNAN, F7G813_ORNAN, RNPEP, LVRN, F6TL05_ORNAN, K7EBM8_ORNAN, K7ED60_ORNAN
Mixed, incl. Leukotriene C4 gamma-glutamyl transferase activity, and ATP-grasp fold, RimK-type: RIMKLB, F7GAQ2_ORNAN, F7BFF7_ORNAN, LVRN, F6TL05_ORNAN, K7EBM8_ORNAN, K7ED60_ORNAN
tRNA Aminoacylation: IARS, F7GAA9_ORNAN, RARS2, DARS2, AARS1, EPRS1, IARS2, F7F0B2_ORNAN, WARS2, AIMP1, AIMP2, WARS1, LARS1, GARS1, LARS2, EEF1E1, PARS2, RARS1, DARS1, KARS1, EPRS, F7D2Y9_ORNAN, EARS2, YARS1, MARS1, QARS1, CARS2, F6YLE2_ORNAN, F7FIS3_ORNAN, F7ES32_ORNAN, K7E846_ORNAN, K7E948_ORNAN, DARS
Mixed, incl. Selenocompound metabolism, and Response to selenium ion: SELENOM, SEPHS2, MSRB1, PSTK, SELENOS, GGH, GPHN, TXNRD1, MSRB2, SELENOP, SELENOK, F6VJ85_ORNAN, SARS1, PRXL2A, TXNRD3, SELENOF, SELENOW, SELENOT, MOCS1, CORO2B, PIN4, SEPHS1, SCLY, F7G9I7_ORNAN, F6ZVU6_ORNAN, F6ZVB1_ORNAN, K7E6U0_ORNAN, SEPSECS, FPGS, SELENOO, SARS2
tRNA Aminoacylation: IARS, RARS2, AARS1, EPRS1, IARS2, WARS2, AIMP1, AIMP2, WARS1, LARS1, GARS1, LARS2, EEF1E1, PARS2, RARS1, DARS1, KARS1, EPRS, F7D2Y9_ORNAN, EARS2, YARS1, MARS1, QARS1, CARS2, F6YLE2_ORNAN, F7FIS3_ORNAN, K7E846_ORNAN, K7E948_ORNAN
Mixed, incl. Selenocompound metabolism, and Response to selenium ion: SELENOM, SEPHS2, MSRB1, PSTK, SELENOS, TXNRD1, SELENOP, SELENOK, F6VJ85_ORNAN, SARS1, PRXL2A, TXNRD3, SELENOF, SELENOW, SELENOT, SEPHS1, SCLY, F7G9I7_ORNAN, F6ZVU6_ORNAN, F6ZVB1_ORNAN, K7E6U0_ORNAN, SEPSECS, SELENOO, SARS2
Mixed, incl. Response to selenium ion, and Selenocysteine: SELENOM, MSRB1, SELENOS, SELENOP, SELENOK, PRXL2A, SELENOF, SELENOW, SELENOT, K7E6U0_ORNAN
Selenoprotein F/M, and Selenocysteine: SELENOM, SELENOS, SELENOK, SELENOF, SELENOT
aminoacyl-tRNA synthetase multienzyme complex, and Aminoacyl-tRNA synthetase: IARS, RARS2, EPRS1, IARS2, AIMP1, AIMP2, LARS1, LARS2, EEF1E1, PARS2, RARS1, DARS1, KARS1, EPRS, F7D2Y9_ORNAN, EARS2, YARS1, MARS1, QARS1, F7FIS3_ORNAN, K7E846_ORNAN, K7E948_ORNAN
Selenocompound metabolism: SEPHS2, TXNRD1, TXNRD3, SEPHS1, SCLY, SEPSECS
Mixed, incl. Molybdopterin cofactor biosynthetic process, and Tetrahydrofolylpolyglutamate metabolic process: GGH, GPHN, MSRB2, MOCS1, CORO2B, PIN4, FPGS
aminoacyl-tRNA synthetase multienzyme complex, and Aminoacyl-tRNA synthetase: IARS, RARS2, EPRS1, AIMP1, AIMP2, LARS1, LARS2, EEF1E1, RARS1, KARS1, EPRS, F7D2Y9_ORNAN, YARS1, MARS1, QARS1, F7FIS3_ORNAN, K7E948_ORNAN
